Cytoskeleton organisation > microtubular network > Kinesin microtubule-based motor protein activities > motor protein (Kinesin-U)
Beta vulgaris, MapMan bin assignment (PLAZA 5.0)

Identifier: 20.1.3.13
Parent bin: Cytoskeleton organisation > microtubular network > Kinesin microtubule-based motor protein activities

Genes assigned to this bin (3):
- EL10Ac1g00910
- EL10Ac5g12646
- EL10Ac6g14077
